Organism: Ovis aries

Receptors in cell-cell communication lists:
FLT4: listed by ConnectomeDB2025; inferred from the human pair; PMID 21148085, 9435229
ITGA9: listed by ConnectomeDB2025; inferred from the human pair; PMID 15590642
ITGB1 (Integrin beta-1): listed by ConnectomeDB2025; inferred from the human pair; PMID 15590642
KDR: listed by ConnectomeDB2025; inferred from the human pair; PMID 9435229
NRP2: listed by ConnectomeDB2025; inferred from the human pair; PMID 16816121

Ligand: VEGFD